Organism: Kribbella jejuensis. Proteins placed by automatic annotation (unreviewed entries).

Sub-pathway: L-serine from 3-phospho-D-glycerate
Step 1 of 3: phosphoglycerate dehydrogenase (EC 1.1.1.95); 2-oxoglutarate reductase (EC 1.1.1.399). Genes: FB475_0732 (A0A542EMQ4)
  (2R)-3-phosphoglycerate + NAD(+) = 3-phosphooxypyruvate + NADH + H(+) [RHEA:12641]
  (R)-2-hydroxyglutarate + NAD(+) = 2-oxoglutarate + NADH + H(+) [RHEA:49612]
Step 2 of 3: phosphoserine transaminase (EC 2.6.1.52). Genes: serC (FB475_1873, A0A542EQW4)
  O-phospho-L-serine + 2-oxoglutarate = 3-phosphooxypyruvate + L-glutamate [RHEA:14329]
  4-(phosphooxy)-L-threonine + 2-oxoglutarate = (R)-3-hydroxy-2-oxo-4-phosphooxybutanoate + L-glutamate [RHEA:16573]
Step 3 of 3: phosphoserine phosphatase (EC 3.1.3.3). Genes: FB475_6600 (A0A542DVE6)
  O-phospho-D-serine + H2O = D-serine + phosphate [RHEA:24873]
  O-phospho-L-serine + H2O = L-serine + phosphate [RHEA:21208]

Pathway: L-serine biosynthesis (amino-acid biosynthesis) in Kribbella jejuensis.
